Fatty acid biosynthesis in Paracoccus aminophilus JCM 7686

Class: Lipid metabolism. Proteins placed by automatic annotation (unreviewed entries).

Member: enoyl-[acyl-carrier-protein] reductase (NADH) (EC 1.3.1.9). Genes: JCM7686_2878 (S5XRA0), JCM7686_pAMI8p186 (S5XW01), JCM7686_0767 (S5YRI7)
  a 2,3-saturated acyl-[ACP] + NAD(+) = a (2E)-enoyl-[ACP] + NADH + H(+) [RHEA:10240]
Member: beta-ketoacyl-[acyl-carrier-protein] synthase III (EC 2.3.1.180). Genes: fabH (JCM7686_1095, S5XLT7)
  malonyl-[ACP] + acetyl-CoA + H(+) = 3-oxobutanoyl-[ACP] + CO2 + CoA [RHEA:12080]
Member: 3-hydroxyacyl-[acyl-carrier-protein] dehydratase (EC 4.2.1.59). Genes: JCM7686_2876 (S5XX84)
  a (3R)-hydroxyacyl-[ACP] = a (2E)-enoyl-[ACP] + H2O [RHEA:13097]
Member: 3-oxoacyl-[acyl-carrier-protein] reductase (EC 1.1.1.100). Genes: JCM7686_1316 (S5XTC3)
  a (3R)-hydroxyacyl-[ACP] + NADP(+) = a 3-oxoacyl-[ACP] + NADPH + H(+) [RHEA:17397]
Member: beta-ketoacyl-[acyl-carrier-protein] synthase I (EC 2.3.1.41); beta-ketoacyl-[acyl-carrier-protein] synthase II (EC 2.3.1.179). Genes: JCM7686_pAMI4p327 (S5Y5M6), JCM7686_0589 (S5Y8N3)
  a fatty acyl-[ACP] + malonyl-[ACP] + H(+) = a 3-oxoacyl-[ACP] + holo-[ACP] + CO2 [RHEA:22836]
  (9Z)-hexadecenoyl-[ACP] + malonyl-[ACP] + H(+) = 3-oxo-(11Z)-octadecenoyl-[ACP] + holo-[ACP] + CO2 [RHEA:55040]
Other members. Genes: JCM7686_1573 (S5XN11), acpP (JCM7686_1317, S5YAG3)
